# Cytoskeleton organisation > plastid movement > accessory motility factor (KAC)

Organism: Malus domestica
Source: MapMan bin assignment (PLAZA 5.0)

Genes assigned to this bin (2):
- MD00G1019700
- MD15G1313400

Identifier: 20.5.2
Parent bin: Cytoskeleton organisation > plastid movement
